Pathway: Herpes simplex virus 1 infection - Oncorhynchus masou masou (cherry salmon)
KEGG pathway omm05168
Organism: Oncorhynchus masou masou (cherry salmon) (Eukaryotes > Animals > Fishes > other Teleostei)
Genes are placed on KEGG's reference pathway by orthology. The organism may not use every step.
Class: Human Diseases > Infectious disease: viral

Herpes simplex virus 1(HSV-1) is a common human pathogen, which initially infects orofacial mucosal surfaces. The virus replicates in epithelial cells at these sites, causing clinically overt disease characterized by vesicular lesions. HSV-1 then penetrates to the nervous system and establishes latency in sensory neurons. Throughout the lifetime of the host, HSV-1 may reactivate from its latent state and reinitiate a lytic infection cycle. HSV-1 has developed various mechanisms to escape its host innate immune responses and increased its capacity to replicate and to persist. ICP34.5, ICP0, ICP27, Us11 and Vhs (UL41) are the proteins involved in viral interference.

## Interactions and regulation (reference wiring, genes placed by orthology)
* Key: -> activation, -| inhibition, => induced expression, =| repressed expression, --- binding, -+- dissociation, ..> indirect effect, -/- lost interaction, ... state change.
* 135523118 [LTA] -> 135503930 [TNFRSF14] group (135503930 [TNFRSF14], 135503931 [TNFRSF14], 135503932 [TNFRSF14], 135503933 [TNFRSF14], 135503936 [TNFRSF14], 135503937 [TNFRSF14], 135503938 [TNFRSF14], 135503939 [TNFRSF14], 135503941 [TNFRSF14], 135533280 [TNFRSF14])
* 135503930 [TNFRSF14] group -> traf2b group (traf2b, traf2a, 135517036 [TRAF2], 135544487 [TRAF2], 135544652 [TRAF2], 135521009 [TRAF5])
* traf2b group ..> ikbkb group (ikbkb, 135504732 [IKBKA], 135504995 [IKBKA], 135524022 [IKBKA], 135503829 [IKBKG], 135527673 [IKBKG]) (phosphorylation)
* ikbkb group -> 135506121 [NFKBIA] group (135506121 [NFKBIA], 135508034 [NFKBIA], 135525697 [NFKBIA], 135557457 [NFKBIA]) (phosphorylation)
* 135525746 [TNFSF14]/135554491 [TNFSF14]/135555273 [TNFSF14] -> 135503930 [TNFRSF14] group
* the complex of itga5 group (itga5, 135504151 [ITGA5], 135539603 [ITGA5], 135541418 [ITGA5]) + 135504838 [ITGB3]/135554012 [ITGB3]/135555744 [ITGB3] -> 135504098 [SRC] group (135504098 [SRC], 135528398 [SRC], 135539549 [SRC], 135541363 [SRC])
* 135504098 [SRC] group -> syk
* syk -> card9/135514371 [CARD9]
* card9/135514371 [CARD9] -> irf3
* tlr2/tlr18/135522243 [TLR2] -> myd88/135534575 [MYD88]
* myd88/135534575 [MYD88] -> the complex of 135509503 [IRAK4] + irak1 + traf6
* the complex of 135509503 [IRAK4] + irak1 + traf6 -> 135504732 [IKBKA]/135504995 [IKBKA]/135524022 [IKBKA]; the complex of tab1/135506037 [MAP3K7IP2]/135557522 [MAP3K7IP2] + 135506062 [MAP3K7] group (135506062 [MAP3K7], 135508368 [MAP3K7], 135526021 [MAP3K7], 135557491 [MAP3K7])
* the complex of tab1/135506037 [MAP3K7IP2]/135557522 [MAP3K7IP2] + 135506062 [MAP3K7] group -> ikbkb group
* 135504732 [IKBKA]/135504995 [IKBKA]/135524022 [IKBKA] -> 135509247 [IRF7]/135524282 [IRF7]
* 135509247 [IRF7]/135524282 [IRF7] => ifnphi4 group (ifnphi4, 135536480 [IFNA], 135537042 [IFNA], 135537044 [IFNA], 135553653 [IFNA], 135553654 [IFNA], 135553655 [IFNA], 135553657 [IFNA], 135553658 [IFNA], 135553660 [IFNA], 135553661 [IFNA], 135553662 [IFNA], 135554855 [IFNA], 135555023 [IFNA], 135555025 [IFNA], 135555026 [IFNA], 135555028 [IFNA], 135555029 [IFNA], 135555031 [IFNA], 135555032 [IFNA], 135555034 [IFNA], 135555036 [IFNA], 135555037 [IFNA], 135555039 [IFNA], 135555041 [IFNA], 135555043 [IFNA], 135555044 [IFNA], 135555045 [IFNA], 135555046 [IFNA], 135555048 [IFNA], 135555049 [IFNA], 135555050 [IFNA], 135555051 [IFNA], 135555052 [IFNA], 135555053 [IFNA], 135555054 [IFNA], 135555055 [IFNA], 135555056 [IFNA], 135555837 [IFNA], 135555838 [IFNA])
* 135526301 [NFKB1] group (135526301 [NFKB1], 135545799 [NFKB1], 135510693 [RELA], 135516396 [RELA]) => birc2/135543975 [BIRC2_3]; 135526301 [NFKB1]/135545799 [NFKB1]; 135510693 [RELA]/135516396 [RELA]
* 135511536 [C3] group (135511536 [C3], 135520095 [C3], 135522092 [C3], 135522397 [C3], 135522399 [C3], 135539407 [C3]) --- c5; 135504357 [CFP]/135528122 [CFP]
* tlr3 -> ticam1
* ticam1 -> the complex of 135509503 [IRAK4] + irak1 + traf6
* 135526301 [NFKB1] group => il1b group (il1b, 135513776 [IL1B], 135544705 [IL1B], 135545623 [IL1B]); il6/135549561 [IL6]; tnfa/135521250 [TNF]/135549026 [TNF]; zmp:0000001127 group (zmp:0000001127, il12b2, 135538814 [IL12A], 135538815 [IL12A], 135545263 [IL12A], 135545264 [IL12A], 135551516 [IL12A], 135527281 [IL12B], 135544946 [IL12B], 135548782 [IL12B], 135551001 [IL12B])
* 135510180 [RIGI] -> mavs
* mavs -> the complex of 135509503 [IRAK4] + irak1 + traf6; 135508003 [TRAF3]/135525670 [TRAF3]
* 135508003 [TRAF3]/135525670 [TRAF3] -> the complex of ikbke + 135537777 [TBK1]
* the complex of ikbke + 135537777 [TBK1] -> irf3/135509247 [IRF7]/135524282 [IRF7] (phosphorylation)
* irf3/135509247 [IRF7]/135524282 [IRF7] => ifnphi4 group
* 135547182 [IFIH1] -> mavs
* cgasa group (cgasa, 135512339 [CGAS], 135550037 [CGAS], 135552296 [CGAS]) -> Cyclic GMP-AMP
* Cyclic GMP-AMP -> 135527108 [STING1]/135545605 [STING1]
* 135527108 [STING1]/135545605 [STING1] --- 135537777 [TBK1]
* 135537777 [TBK1] -> irf3/135509247 [IRF7]/135524282 [IRF7]
* eif2ak2 -> eif2s1a/135505817 [EIF2S1]/135507942 [EIF2S1] (phosphorylation)
* ppp1cab group (ppp1cab, 135505787 [PPP1C], 135510692 [PPP1C], 135514215 [PPP1C], 135516395 [PPP1C], 135539925 [PPP1C], 135554428 [PPP1C], 135555338 [PPP1C], 135557860 [PPP1C]) -| eif2s1a/135505817 [EIF2S1]/135507942 [EIF2S1] (dephosphorylation)
* ifnphi4 group -> crfb2
* crfb2 --- 135516883 [JAK1] group (135516883 [JAK1], 135556179 [JAK1], 135558413 [JAK1], 135554148 [TYK2], 135555608 [TYK2])
* 135516883 [JAK1] group -> stat1b group (stat1b, stat2, 135519723 [STAT1], 135541678 [STAT1], 135542511 [STAT1], 135543566 [STAT1]) (phosphorylation)
* stat1b group => eif2ak2
* 135528647 [IFNG] group (135528647 [IFNG], 135528648 [IFNG], 135528649 [IFNG], 135537766 [IFNG], 135537771 [IFNG], 135537772 [IFNG], 135537773 [IFNG]) -> ifngr1l/135523552 [IFNGR1]/135523687 [IFNGR1]
* ifngr1l/135523552 [IFNGR1]/135523687 [IFNGR1] --- jak2b group (jak2b, 135516883 [JAK1], 135556179 [JAK1], 135558413 [JAK1], 135517606 [JAK2], 135548127 [JAK2])
* jak2b group -> 135519723 [STAT1] group (stat1b, 135519723 [STAT1], 135541678 [STAT1], 135542511 [STAT1], 135543566 [STAT1]) (phosphorylation)
* 135519723 [STAT1] group => eif2ak2
* 135512110 [SOCS3]/135536665 [SOCS3] -| 135516883 [JAK1] group
* irf9 --- stat1b group
* the complex of tap2t group (tap2t, 135522296 [ABCB2], 135549969 [ABCB3], 135552222 [ABCB3]) + tapbp.1 --- the complex of 135509637 [PDIA3] group (135509637 [PDIA3], 135520314 [PDIA3], 135549907 [PDIA3], 135552157 [PDIA3], 135556701 [PDIA3]) + calr3b group (calr3b, calr, 135512699 [CALR], 135515449 [CALR], 135524599 [CALR], 135558588 [CALR])
* the complex of 135509637 [PDIA3] group + calr3b group --- 135546635 [MHC1] group (135546635 [MHC1], 135547666 [MHC1], 135549970 [MHC1], 135552227 [MHC1])
* 135546635 [MHC1] group --- 135515560 [B2M] group (135515560 [B2M], 135515565 [B2M], 135516562 [B2M], 135516563 [B2M], 135532279 [B2M])
* cd74a/135545737 [CD74] --- 135520802 [MHC2] group (135520802 [MHC2], 135528205 [MHC2], 135531168 [MHC2], 135531402 [MHC2], 135532194 [MHC2], 135532195 [MHC2], 135534613 [MHC2], 135534614 [MHC2], 135538130 [MHC2])
* 135505128 [SRPK1] group (135505128 [SRPK1], 135527749 [SRPK1], 135540369 [SRPK1], 135542308 [SRPK1]) -> srsf5a group (srsf5a, srsf5b, srsf9, 135537527 [SRSF1], 135537528 [SRSF1], 135551094 [SRSF1], 135552934 [SRSF1], 135512100 [SRSF2_8], 135523416 [SRSF2_8], 135554369 [SRSF2_8], 135555399 [SRSF2_8], 135539772 [SRSF3], 135540016 [SRSF3], 135541738 [SRSF3], 135541969 [SRSF3], 135504599 [SRSF4_5_6], 135525479 [SRSF4_5_6], 135528047 [SRSF4_5_6], 135549531 [SRSF4_5_6], 135551710 [SRSF4_5_6], 135520864 [SRSF7], 135539451 [SRSF7], 135546245 [SRSF7], 135548911 [SRSF7], 135550838 [SRSF7], 135552731 [SRSF7], 135542375 [SRSF9], 135548318 [SRSF9]) (phosphorylation)
* srsf5a group -/- 135526598 [NXF]/135544300 [NXF]/135550412 [NXF]
* pik3cd group (pik3cd, pik3ca, pik3r1, zgc:158659, 135517190 [PIK3CA_B_D], 135546622 [PIK3CA_B_D], 135553111 [PIK3CA_B_D], 135558441 [PIK3CA_B_D], 135511699 [PIK3R1_2_3], 135511959 [PIK3R1_2_3], 135513189 [PIK3R1_2_3], 135516146 [PIK3R1_2_3], 135524650 [PIK3R1_2_3], 135544655 [PIK3R1_2_3], 135546237 [PIK3R1_2_3], 135556158 [PIK3R1_2_3], 135558527 [PIK3R1_2_3], 135558893 [PIK3R1_2_3]) -> Phosphatidylinositol-3,4,5-trisphosphate
* Phosphatidylinositol-3,4,5-trisphosphate -> akt3a group (akt3a, akt2, 135505894 [AKT], 135508265 [AKT], 135522408 [AKT], 135525926 [AKT], 135539368 [AKT], 135544085 [AKT], 135546631 [AKT], 135550226 [AKT], 135557668 [AKT])
* akt3a group -| the complex of tsc1a/135517927 [TSC1]/135544411 [TSC1] + 135537956 [TSC2]/135537959 [TSC2]
* the complex of tsc1a/135517927 [TSC1]/135544411 [TSC1] + 135537956 [TSC2]/135537959 [TSC2] -| 135518538 [RHEB] group (135518538 [RHEB], 135522890 [RHEB], 135529964 [RHEB], 135529967 [RHEB], 135536374 [RHEB], 135539979 [RHEB], 135541934 [RHEB], 135558085 [RHEB])
* 135518538 [RHEB] group -> mtor
* mtor -| 135514046 [EIF4EBP1]/135542104 [EIF4EBP1]/135544509 [EIF4EBP1]
* 135512956 [TNFSF6] group (135512956 [TNFSF6], 135526322 [TNFSF6], 135545190 [TNFSF6], 135555118 [TNFSF6]) -> 135511032 [TNFRSF6]/135512322 [TNFRSF6]
* 135511032 [TNFRSF6]/135512322 [TNFRSF6] -> fadd/135505125 [FADD]
* fadd/135505125 [FADD] -> casp8 group (casp8, 135511144 [CASP8], 135519470 [CASP8], 135547684 [CASP8])
* casp8 group -> casp3a group (casp3a, casp3b, 135507823 [CASP3], 135543794 [CASP3]); bida
* bida -> 135505102 [BAX] group (135505102 [BAX], 135547166 [BAX], 135554073 [BAX], 135554074 [BAX], 135555686 [BAX], 135555954 [BAX], 135556125 [BAX])
* 135505102 [BAX] group -> 135519482 [CYC]/135547689 [CYC]/135551889 [CYC]
* 135519482 [CYC]/135547689 [CYC]/135551889 [CYC] -> casp9
* casp9 -> casp3a group
* tnfa/135521250 [TNF]/135549026 [TNF] -> 135520591 [TNFRSF1A]/135521919 [TNFRSF1A]
* 135520591 [TNFRSF1A]/135521919 [TNFRSF1A] -> tradd (indirect effect)
* tradd -> fadd/135505125 [FADD]
* badb/135544309 [BAD]/135550436 [BAD] -| 135513224 [BCL2] group (135513224 [BCL2], 135517282 [BCL2], 135522875 [BCL2], 135558772 [BCL2]); 135504429 [BCL2L1] group (135504429 [BCL2L1], 135527777 [BCL2L1], 135540191 [BCL2L1], 135542140 [BCL2L1])
* 135515072 [APAF1]/135515717 [APAF1] -> casp9

## Genes
* 135503829: inhibitor of nuclear factor kappa-B kinase subunit gamma [K07210]
* hcfc1b (135503853): LOW QUALITY PROTEIN: host cell factor 1b [K14966]
* 135503930: tumor necrosis factor receptor superfamily member 14 [K05152]
* 135503931: tumor necrosis factor receptor superfamily member 14 [K05152]
* 135503932: tumor necrosis factor receptor superfamily member 14 [K05152]
* 135503933: tumor necrosis factor receptor superfamily member 14 [K05152]
* 135503936: tumor necrosis factor receptor superfamily member 14 [K05152]
* 135503937: tumor necrosis factor receptor superfamily member 14 [K05152]
* 135503938: tumor necrosis factor receptor superfamily member 14 [K05152]
* 135503939: tumor necrosis factor receptor superfamily member 14 [K05152]
* 135503941: tumor necrosis factor receptor superfamily member 14 [K05152]
* 135504098: proto-oncogene tyrosine-protein kinase Src isoform X1 [K05704; EC 2.7.10.2]
* 135504151: integrin alpha-5-like [K06484]
* 135504357: complement factor properdin [K15412]
* pik3cd (135504359): phosphatidylinositol 4,5-bisphosphate 3-kinase catalytic subunit delta isoform isoform X1 [K00922; EC 2.7.1.153]
* 135504429: Bcl-2-like 1 (apoptosis regulator Bcl-X) [K04570]
* 135504499: tyrosine-protein phosphatase non-receptor type 11-like isoform X1 [K07293; EC 3.1.3.48]
* mtor (135504502): serine/threonine-protein kinase mTOR isoform X1 [K07203; EC 2.7.11.1]
* 135504599: serine/arginine-rich splicing factor 6-like [K12893]
* 135504732: inhibitor of nuclear factor kappa-B kinase subunit alpha-like isoform X1 [K04467; EC 2.7.11.10]
* irf3 (135504736): interferon regulatory factor 3 [K05411]
* ppp1cab (135504751): protein phosphatase 1, catalytic subunit, alpha isozyme b [K06269; EC 3.1.3.16]
* ifnphi4 (135504806): interferon phi 4 isoform X1 [K05414]
* 135504838: integrin beta-3-like isoform X1 [K06493]
* 135504995: inhibitor of nuclear factor kappa-B kinase subunit alpha-like [K04467; EC 2.7.11.10]
* tap2t (135504999): antigen peptide transporter 2 [K05654; EC 7.4.2.14]
* 135505102: apoptosis regulator BAX [K02159]
* 135505125: FAS-associated death domain protein [K02373]
* 135505128: SRSF protein kinase 1-like [K15409; EC 2.7.11.1]
* eif2ak2 (135505282): interferon-induced, double-stranded RNA-activated protein kinase [K16195; EC 2.7.11.1]
* 135505787: serine/threonine-protein phosphatase PP1-beta catalytic subunit [K06269; EC 3.1.3.16]
* 135505817: translation initiation factor 2 subunit 1 [K03237]
* 135505894: RAC-alpha serine/threonine-protein kinase isoform X1 [K04456; EC 2.7.11.1]
* 135506037: TAK1-binding protein 2 [K04404]
* 135506062: mitogen-activated protein kinase kinase kinase 7-like isoform X1 [K04427; EC 2.7.11.25]
* 135506121: NF-kappa-B inhibitor alpha [K04734]
* 135506243: translation initiation factor eIF-2B subunit delta [K03680]
* 135506246: translation initiation factor eIF-2B subunit beta [K03754]
* casp3a (135506654): caspase-3a isoform X1 [K02187; EC 3.4.22.56]
* tlr3 (135506794): toll-like receptor 3 isoform X1 [K05401]
* 135507823: caspase-3-like [K02187; EC 3.4.22.56]
* 135507942: translation initiation factor 2 subunit 1 [K03237]
* 135508003: TNF receptor-associated factor 3 [K03174]
* 135508034: NF-kappa-B inhibitor alpha [K04734]
* 135508265: RAC-alpha serine/threonine-protein kinase [K04456; EC 2.7.11.1]
* 135508368: mitogen-activated protein kinase kinase kinase 7-like [K04427; EC 2.7.11.25]
* srsf5a (135508530): serine and arginine rich splicing factor 5a isoform X1 [K12893]
* mavs (135508548): mitochondrial antiviral-signaling protein isoform X1 [K12648]
* eif2b5 (135509121): translation initiation factor eIF-2B subunit epsilon [K03240]
* bida (135509147): BH3 interacting domain death agonist [K04726]
* 135509247: interferon regulatory factor 7 [K09447]
* calr3b (135509388): calreticulin 3b [K08057]
* 135509503: interleukin-1 receptor-associated kinase 4-like isoform X1 [K04733; EC 2.7.11.1]
* 135509637: protein disulfide-isomerase A3-like [K08056; EC 5.3.4.1]
* cgasa (135510120): cyclic GMP-AMP synthase [K17834; EC 2.7.7.86]
* 135510180: antiviral innate immune response receptor RIG-I-like isoform X1 [K12646; EC 5.6.2.6]
* badb (135510255): BCL2 associated agonist of cell death b [K02158]
* 135510682: cellular tumor antigen p53-like [K04451]
* 135510692: serine/threonine-protein phosphatase PP1-beta catalytic subunit-like [K06269; EC 3.1.3.16]
* 135510693: transcription factor p65 [K04735]
* 135511032: tumor necrosis factor receptor superfamily member 6 [K04390]
* 135511144: caspase-8-like [K04398; EC 3.4.22.61]
* 135511536: complement component 3 [K03990]
* 135511699: phosphoinositide-3-kinase regulatory subunit alpha/beta/delta [K02649]
* 135511959: phosphoinositide-3-kinase regulatory subunit alpha/beta/delta [K02649]
* 135512100: serine/arginine-rich splicing factor 2-like [K12891]
* 135512110: suppressor of cytokine signaling 3 [K04696]
* 135512322: tumor necrosis factor receptor superfamily member 6 [K04390]
* 135512339: cyclic GMP-AMP synthase-like isoform X1 [K17834; EC 2.7.7.86]
* 135512699: calreticulin [K08057]
* pik3ca (135512926): phosphatidylinositol 4,5-bisphosphate 3-kinase catalytic subunit alpha isoform [K00922; EC 2.7.1.153]
* 135512956: tumor necrosis factor ligand superfamily member 6-like [K04389]
* 135513189: phosphoinositide-3-kinase regulatory subunit alpha/beta/delta [K02649]
* 135513224: apoptosis regulator Bcl-2 [K02161]
* 135513776: interleukin-1 beta-like [K04519]
* ikbkb (135513966): inhibitor of nuclear factor kappa-B kinase subunit beta isoform X1 [K07209; EC 2.7.11.10]
* 135514046: eukaryotic translation initiation factor 4E binding protein 1 [K07205]
* 135514081: translation initiation factor eIF-2B subunit alpha [K03239]
* 135514215: serine/threonine-protein phosphatase PP1-gamma catalytic subunit A-like [K06269; EC 3.1.3.16]
* 135514371: caspase recruitment domain-containing protein 9 [K12794]
* 135514877: host cell factor 2 [K27390]
* 135515072: apoptotic protease-activating factor [K02084]
* 135515449: calreticulin [K08057]
* 135515560: beta-2-microglobulin [K08055]
* 135515565: beta-2-microglobulin [K08055]
* 135515717: apoptotic protease-activating factor [K02084]
* 135516146: phosphoinositide-3-kinase regulatory subunit alpha/beta/delta [K02649]
* 135516385: cellular tumor antigen p53-like isoform X1 [K04451]
* 135516395: serine/threonine-protein phosphatase PP1-beta catalytic subunit-like [K06269; EC 3.1.3.16]
* 135516396: transcription factor p65 [K04735]
* tlr2 (135516505): toll-like receptor 2 isoform X1 [K10159]
* zgc:158659 (135516529): phosphatidylinositol 4,5-bisphosphate 3-kinase catalytic subunit alpha isoform [K00922; EC 2.7.1.153]
* 135516562: beta-2-microglobulin [K08055]
* 135516563: beta-2-microglobulin [K08055]
* 135516883: tyrosine-protein kinase JAK1-like [K11217; EC 2.7.10.2]
* il1b (135516918): LOW QUALITY PROTEIN: interleukin-1 beta [K04519]
* 135517036: uncharacterized protein LOC135517036 [K03173; EC 2.3.2.27]
* myd88 (135517100): myeloid differentiation primary response protein MyD88 [K04729]
* 135517190: phosphatidylinositol 4,5-bisphosphate 3-kinase catalytic subunit alpha isoform-like [K00922; EC 2.7.1.153]
* irf9 (135517256): interferon regulatory factor 9 isoform X1 [K04693]
* 135517282: apoptosis regulator Bcl-2 [K02161]
* 135517606: tyrosine-protein kinase JAK2-like isoform X1 [K04447; EC 2.7.10.2]
* 135517722: tyrosine-protein phosphatase non-receptor type 11 [K07293; EC 3.1.3.48]
* srsf9 (135517812): serine/arginine-rich splicing factor 9 [K21123]
* 135517927: tuberous sclerosis 1 [K07206]
* traf2b (135517999): TNF receptor-associated factor 2 [K03173; EC 2.3.2.27]
* pik3r1 (135518066): phosphatidylinositol 3-kinase regulatory subunit alpha isoform X1 [K02649]
* syk (135518385): tyrosine-protein kinase SYK isoform X1 [K05855; EC 2.7.10.2]
* 135518538: Ras homolog enriched in brain [K07208]
* crfb2 (135518930): cytokine receptor family member b2 [K05131]
* 135519005: POU domain transcription factor, class 2 [K09364]
* 135519470: caspase-8-like [K04398; EC 3.4.22.61]
* 135519482: cytochrome c [K08738]
* 135519723: signal transducer and activator of transcription 1 [K11220]
* 135520095: complement component 3 [K03990]
* tlr18 (135520252): toll-like receptor 18 [K10159]
* 135520314: protein disulfide-isomerase A3-like [K08056; EC 5.3.4.1]
* 135520362: poliovirus receptor-like isoform X1 [K06531]
* 135520566: POU domain transcription factor, class 2 [K09364]
* 135520591: tumor necrosis factor receptor superfamily member 1A [K03158]
* 135520802: MHC class II antigen [K06752]
* 135520864: serine/arginine-rich splicing factor 7-like isoform X1 [K12896]
* 135521009: TNF receptor-associated factor 5 [K09849]
* 135521250: tumor necrosis factor-like [K03156]
* tapbpl (135521915): tapasin-related protein [K28445]
* 135521919: tumor necrosis factor receptor superfamily member 1A [K03158]
* pou2f2b (135521939): POU class 2 homeobox 2a isoform X1 [K09364]
* 135522092: complement component 3 [K03990]
* 135522126: poliovirus receptor-like isoform X1 [K06531]
* 135522243: toll-like receptor 1 [K10159]
* 135522296: antigen peptide transporter 1-like [K05653; EC 7.4.2.14]
* 135522397: complement component 3 [K03990]
* 135522399: complement component 3 [K03990]
* 135522408: RAC-gamma serine/threonine-protein kinase-like [K04456; EC 2.7.11.1]
* 135522875: apoptosis regulator Bcl-2 [K02161]
* 135522890: Ras homolog enriched in brain [K07208]
* 135522985: THO complex subunit 4-like [K12881]
* 135523118: tumor necrosis factor-like [K05468]
* 135523416: serine/arginine-rich splicing factor 2-like [K12891]
* akt3a (135523536): RAC-gamma serine/threonine-protein kinase [K04456; EC 2.7.11.1]
* ifngr1l (135523550): interferon gamma receptor 1-like isoform X1 [K05132]
* 135523552: interferon gamma receptor 1 [K05132]
* 135523687: interferon gamma receptor 1 [K05132]
* card9 (135523890): caspase recruitment domain-containing protein 9 isoform X1 [K12794]
* 135524022: inhibitor of nuclear factor kappa-B kinase subunit alpha-like [K04467; EC 2.7.11.10]
* 135524282: interferon regulatory factor 7 [K09447]
* 135524599: calreticulin [K08057]
* 135524650: phosphoinositide-3-kinase regulatory subunit alpha/beta/delta [K02649]
* 135525479: serine/arginine-rich splicing factor 5-like isoform X1 [K12893]
* eif2s1a (135525619): eukaryotic translation initiation factor 2 subunit 1a [K03237]
* 135525670: TNF receptor-associated factor 3 [K03174]
* 135525697: NF-kappa-B inhibitor alpha [K04734]
* 135525746: tumor necrosis factor ligand superfamily member 10-like [K05477]
* 135525926: RAC-alpha serine/threonine-protein kinase-like [K04456; EC 2.7.11.1]
* 135526021: mitogen-activated protein kinase kinase kinase 7-like [K04427; EC 2.7.11.25]
* cd74a (135526233): CD74 molecule, major histocompatibility complex, class II invariant chain a isoform X1 [K06505]
* 135526301: nuclear factor NF-kappa-B p105 subunit [K02580]
* 135526322: CD40 ligand-like [K04389]
* 135526598: nuclear RNA export factor [K14284]
* 135527108: stimulator of interferon genes protein [K12654]
* 135527281: interleukin-12 subunit beta-like [K05425]
* 135527406: tyrosine-protein phosphatase non-receptor type 11-like isoform X1 [K07293; EC 3.1.3.48]
* 135527673: inhibitor of nuclear factor kappa-B kinase subunit gamma [K07210]
* 135527684: host cell factor 1 [K14966]
* irak1 (135527685): interleukin-1 receptor-associated kinase 1 isoform X1 [K04730; EC 2.7.11.1]
* 135527749: SRSF protein kinase 1-like [K15409; EC 2.7.11.1]
* 135527777: Bcl-2-like 1 (apoptosis regulator Bcl-X) [K04570]
* 135528047: serine/arginine-rich splicing factor 6-like [K12893]
* 135528122: complement factor properdin [K15412]
* 135528205: MHC class II antigen [K06752]
* itga5 (135528341): integrin alpha-5 [K06484]
* casp9 (135528361): caspase-9 [K04399; EC 3.4.22.62]
* tab1 (135528382): TGF-beta-activated kinase 1 and MAP3K7-binding protein 1 [K04403]
* 135528398: proto-oncogene tyrosine-protein kinase Src-like [K05704; EC 2.7.10.2]
* 135528647: interferon gamma 1-like [K04687]
* 135528648: interferon gamma 1-like [K04687]
* 135528649: interferon gamma 1-like [K04687]
* 135529964: Ras homolog enriched in brain [K07208]
* 135529967: Ras homolog enriched in brain [K07208]
* 135531168: MHC class II antigen [K06752]
* 135531402: MHC class II antigen [K06752]
* 135532194: MHC class II antigen [K06752]
* 135532195: MHC class II antigen [K06752]
* 135532279: beta-2-microglobulin [K08055]
* 135532584: nectin-1-like [K06081]
* 135533280: tumor necrosis factor receptor superfamily member 14 [K05152]
* 135534575: myeloid differentiation primary response protein MyD88 [K04729]
* 135534613: MHC class II antigen [K06752]
* 135534614: MHC class II antigen [K06752]
* 135536374: Ras homolog enriched in brain [K07208]
* 135536480: interferon a3-like isoform X1 [K05414]
* 135536665: suppressor of cytokine signaling 3 [K04696]
* 135537042: interferon a3-like [K05414]
* 135537044: interferon a3-like [K05414]
* 135537527: serine/arginine-rich splicing factor 1B-like [K12890]
* 135537528: serine/arginine-rich splicing factor 1B-like [K12890]
* 135537766: interferon gamma 1-like [K04687]
* 135537771: interferon gamma 1-like [K04687]
* 135537772: interferon gamma 1-like [K04687]
* 135537773: interferon gamma 1-like [K04687]
* 135537777: serine/threonine-protein kinase TBK1-like [K05410; EC 2.7.11.10]
* 135537956: tuberous sclerosis 2 [K07207]
* 135537959: tuberous sclerosis 2 [K07207]
* jak2b (135538079): tyrosine-protein kinase JAK2 [K04447; EC 2.7.10.2]
* 135538130: MHC class II antigen [K06752]
* 135538354: translation initiation factor eIF-2B subunit beta [K03754]
* 135538814: uncharacterized protein LOC135538814 [K05406]
* 135538815: uncharacterized protein LOC135538815 [K05406]
* 135538887: THO complex subunit 4-like [K12881]
* 135539368: RAC-gamma serine/threonine-protein kinase-like [K04456; EC 2.7.11.1]
* 135539407: complement component 3 [K03990]
* 135539451: serine/arginine-rich splicing factor 7-like isoform X1 [K12896]
* 135539549: proto-oncogene tyrosine-protein kinase Src-like [K05704; EC 2.7.10.2]
* 135539603: integrin alpha-5-like isoform X1 [K06484]
* 135539772: serine/arginine-rich splicing factor 3-like [K12892]
* 135539925: serine/threonine-protein phosphatase PP1-gamma catalytic subunit A [K06269; EC 3.1.3.16]
* 135539979: Ras homolog enriched in brain [K07208]
* stat2 (135539986): signal transducer and activator of transcription 2 isoform X1 [K11221]
* 135540016: serine/arginine-rich splicing factor 3-like [K12892]
* 135540191: Bcl-2-like 1 (apoptosis regulator Bcl-X) [K04570]
* 135540194: host cell factor 1 [K14966]
* ikbke (135540240): inhibitor of nuclear factor kappa-B kinase subunit epsilon isoform X1 [K07211; EC 2.7.11.10]
* 135540369: LOW QUALITY PROTEIN: SRSF protein kinase 1-like [K15409; EC 2.7.11.1]
* 135541363: proto-oncogene tyrosine-protein kinase Src-like isoform X1 [K05704; EC 2.7.10.2]
* 135541418: integrin alpha-5-like [K06484]
* 135541678: signal transducer and activator of transcription 1 [K11220]
* 135541738: serine/arginine-rich splicing factor 3-like [K12892]
* 135541934: Ras homolog enriched in brain [K07208]
* 135541969: serine/arginine-rich splicing factor 3 isoform X1 [K12892]
* 135542104: eukaryotic translation initiation factor 4E binding protein 1 [K07205]
* 135542140: Bcl-2-like 1 (apoptosis regulator Bcl-X) [K04570]
* 135542142: host cell factor 1 [K14966]
* 135542308: SRSF protein kinase 1-like [K15409; EC 2.7.11.1]
* 135542375: serine/arginine-rich splicing factor 9-like [K21123]
* 135542511: signal transducer and activator of transcription 1 [K11220]
* 135543283: POU domain transcription factor, class 2 [K09364]
* 135543566: signal transducer and activator of transcription 1 [K11220]
* 135543794: caspase-3-like [K02187; EC 3.4.22.56]
* 135543975: baculoviral IAP repeat-containing protein 2/3 [K16060]
* 135544085: RAC-beta serine/threonine-protein kinase-like [K04456; EC 2.7.11.1]
* traf2a (135544161): TNF receptor-associated factor 2 isoform X1 [K03173; EC 2.3.2.27]
* 135544300: nuclear RNA export factor [K14284]
* 135544309: Bcl-2-antagonist of cell death [K02158]
* 135544411: tuberous sclerosis 1 [K07206]
* 135544487: TNF receptor-associated factor 2-like isoform X1 [K03173; EC 2.3.2.27]
* 135544509: eukaryotic translation initiation factor 4E binding protein 1 [K07205]
* 135544652: TNF receptor-associated factor 2-like [K03173; EC 2.3.2.27]
* 135544655: phosphoinositide-3-kinase regulatory subunit alpha/beta/delta [K02649]
* 135544705: interleukin-1 beta-like [K04519]
* 135544946: interleukin-12 subunit beta-like [K05425]
* 135545190: CD40 ligand-like [K04389]
* 135545263: uncharacterized protein LOC135545263 [K05406]
* 135545264: uncharacterized protein LOC135545264 [K05406]
* 135545605: stimulator of interferon genes protein [K12654]
* 135545623: interleukin-1 beta [K04519]
* casp3b (135545640): caspase-3b isoform X1 [K02187; EC 3.4.22.56]
* 135545737: CD74 antigen [K06505]
* 135545799: nuclear factor NF-kappa-B p105 subunit [K02580]
* c5 (135545963): complement C5 isoform X1 [K03994]
* tsc1a (135546035): TSC complex subunit 1a isoform X1 [K07206]
* 135546237: phosphoinositide-3-kinase regulatory subunit alpha/beta/delta [K02649]
* 135546245: serine/arginine-rich splicing factor 7-like isoform X1 [K12896]
* 135546622: phosphatidylinositol 4,5-bisphosphate 3-kinase catalytic subunit beta isoform-like [K00922; EC 2.7.1.153]
* 135546631: RAC-beta serine/threonine-protein kinase-like [K04456; EC 2.7.11.1]
* 135546635: MHC class I antigen [K06751]
* stat1b (135547140): signal transducer and activator of transcription 1b [K11220]
* fadd (135547150): protein FADD [K02373]
* 135547166: apoptosis regulator BAX [K02159]
* 135547182: interferon-induced helicase C domain-containing protein 1-like [K12647; EC 5.6.2.6]
* 135547328: POU domain transcription factor, class 2 [K09364]
* 135547666: MHC class I antigen [K06751]
* 135547684: caspase-8-like isoform X1 [K04398; EC 3.4.22.61]
* 135547689: cytochrome c [K08738]
* 135548127: tyrosine-protein kinase JAK2-like [K04447; EC 2.7.10.2]
* 135548247: translation initiation factor eIF-2B subunit alpha [K03239]
* ptpn11a (135548248): tyrosine-protein phosphatase non-receptor type 11 isoform X1 [K07293; EC 3.1.3.48]
* 135548318: serine/arginine-rich splicing factor 9-like [K21123]
* 135548782: interleukin-12 subunit beta-like [K05425]
* 135548875: POU domain transcription factor, class 2 [K09364]
* 135548911: serine/arginine-rich splicing factor 7-like isoform X1 [K12896]
* 135549026: tumor necrosis factor-like [K03156]
* 135549089: POU domain transcription factor, class 2 [K09364]
* 135549437: nectin-1-like [K06081]
* tradd (135549491): tumor necrosis factor receptor type 1-associated DEATH domain protein [K03171]
* 135549531: serine/arginine-rich splicing factor 6-like [K12893]
* 135549561: interleukin-6 [K05405]
* 135549907: protein disulfide-isomerase A3-like isoform X1 [K08056; EC 5.3.4.1]
* 135549969: antigen peptide transporter 2-like [K05654; EC 7.4.2.14]
* 135549970: MHC class I antigen [K06751]
* 135549984: poliovirus receptor-like isoform X1 [K06531]
* 135550037: cyclic GMP-AMP synthase-like [K17834; EC 2.7.7.86]
* tp53 (135550215): cellular tumor antigen p53 isoform X1 [K04451]
* 135550226: RAC-beta serine/threonine-protein kinase-like isoform X1 [K04456; EC 2.7.11.1]
* 135550412: nuclear RNA export factor [K14284]
* 135550436: Bcl-2-antagonist of cell death [K02158]
* 135550838: serine/arginine-rich splicing factor 7-like isoform X1 [K12896]
* pou2f3 (135550888): POU domain, class 2, transcription factor 3 isoform X1 [K09364]
* 135551001: interleukin-12 subunit beta-like [K05425]
* birc2 (135551091): baculoviral IAP repeat-containing protein 2 [K16060]
* 135551094: serine/arginine-rich splicing factor 1B-like isoform X1 [K12890]
* tnfa (135551344): tumor necrosis factor a (TNF superfamily, member 2) [K03156]
* 135551422: POU domain transcription factor, class 2 [K09364]
* 135551516: uncharacterized protein LOC135551516 [K05406]
* 135551710: serine/arginine-rich splicing factor 4-like [K12893]
* 135551889: cytochrome c [K08738]
* il6 (135551931): LOW QUALITY PROTEIN: interleukin-6 [K05405]
* 135552157: protein disulfide-isomerase A3-like isoform X1 [K08056; EC 5.3.4.1]
* 135552222: antigen peptide transporter 2-like [K05654; EC 7.4.2.14]
* 135552227: MHC class I antigen [K06751]
* tapbp.1 (135552228): TAP binding protein (tapasin), tandem duplicate 1 [K08058]
* daxx (135552231): death domain-associated protein 6 [K02308]
* pvrl2l (135552237): PVR cell adhesion molecule related 2 like isoform X1 [K06531]
* 135552296: cyclic GMP-AMP synthase-like isoform X1 [K17834; EC 2.7.7.86]
* 135552731: serine/arginine-rich splicing factor 7-like isoform X1 [K12896]
* 135552934: serine/arginine-rich splicing factor 1B [K12890]
* 135553111: phosphatidylinositol 4,5-bisphosphate 3-kinase catalytic subunit beta isoform-like [K00922; EC 2.7.1.153]
* akt2 (135553129): RAC-beta serine/threonine-protein kinase isoform X1 [K04456; EC 2.7.11.1]
* 135553265: LOW QUALITY PROTEIN: nectin-1-like [K06081]
* 135553653: interferon beta-like [K05414]
* 135553654: interferon beta-like [K05414]
* 135553655: interferon beta-like [K05414]
* 135553657: interferon beta-like [K05414]
* 135553658: interferon beta-like [K05414]
* 135553660: interferon beta-like [K05414]
* 135553661: interferon a3-like [K05414]
* 135553662: interferon a3-like [K05414]
* 135554012: integrin beta-3-like [K06493]
* 135554073: apoptosis regulator BAX [K02159]
* 135554074: apoptosis regulator BAX [K02159]
* 135554148: non-receptor tyrosine-protein kinase TYK2-like [K11219; EC 2.7.10.2]
* 135554353: THO complex subunit 4-like [K12881]
* 135554369: serine/arginine-rich splicing factor 2-like isoform X1 [K12891]
* 135554428: serine/threonine-protein phosphatase alpha-2 isoform-like [K06269; EC 3.1.3.16]
* 135554491: tumor necrosis factor ligand superfamily member 14-like [K05477]
* 135554855: uncharacterized protein LOC135554855 [K05414]
* 135555023: interferon a3-like [K05414]
* 135555025: interferon a3-like [K05414]
* 135555026: interferon a3-like [K05414]
* 135555028: interferon a3-like [K05414]
* 135555029: interferon a3-like [K05414]
* 135555031: interferon a3-like [K05414]
* 135555032: interferon a3-like [K05414]
* 135555034: interferon a3-like [K05414]
* 135555036: interferon a3-like [K05414]
* 135555037: interferon a3-like [K05414]
* 135555039: interferon a3-like [K05414]
* 135555041: interferon a3-like [K05414]
* 135555043: interferon a3-like [K05414]
* 135555044: interferon a3-like [K05414]
* 135555045: interferon a3 isoform X1 [K05414]
* 135555046: interferon a3-like isoform X1 [K05414]
* 135555048: interferon beta-like [K05414]
* 135555049: interferon a3-like [K05414]
* 135555050: interferon a3-like [K05414]
* 135555051: interferon beta-like [K05414]
* 135555052: interferon alpha-6-like [K05414]
* 135555053: interferon alpha-6-like [K05414]
* 135555054: interferon alpha-6-like [K05414]
* 135555055: interferon a3-like [K05414]
* 135555056: interferon alpha-6-like [K05414]
* 135555118: tumor necrosis factor ligand superfamily member 6-like [K04389]
* il12b2 (135555214): interleukin-12 subunit beta isoform X1 [K05425]
* 135555273: tumor necrosis factor ligand superfamily member 14-like [K05477]
* traf6 (135555291): TNF receptor-associated factor 6 [K03175; EC 2.3.2.27]
* 135555338: serine/threonine-protein phosphatase alpha-2 isoform-like [K06269; EC 3.1.3.16]
* 135555399: serine/arginine-rich splicing factor 2-like isoform X1 [K12891]
* 135555409: THO complex subunit 4-like isoform X1 [K12881]
* 135555608: LOW QUALITY PROTEIN: non-receptor tyrosine-protein kinase TYK2-like [K11219; EC 2.7.10.2]
* 135555686: apoptosis regulator BAX [K02159]
* 135555744: integrin beta-3-like [K06493]
* 135555837: interferon a3-like isoform X1 [K05414]
* 135555838: interferon a3-like [K05414]
* 135555954: apoptosis regulator BAX [K02159]
* 135556125: apoptosis regulator BAX [K02159]
* 135556158: phosphoinositide-3-kinase regulatory subunit alpha/beta/delta [K02649]
* 135556179: tyrosine-protein kinase JAK1-like [K11217; EC 2.7.10.2]
* calr (135556407): calreticulin [K08057]
* ticam1 (135556607): TIR domain-containing adapter molecule 1 [K05842]
* 135556701: protein disulfide-isomerase A3-like [K08056; EC 5.3.4.1]
* 135557457: NF-kappa-B inhibitor alpha [K04734]
* 135557491: mitogen-activated protein kinase kinase kinase 7-like isoform X1 [K04427; EC 2.7.11.25]
* 135557522: TAK1-binding protein 2 [K04404]
* 135557668: RAC-alpha serine/threonine-protein kinase-like isoform X1 [K04456; EC 2.7.11.1]
* 135557860: serine/threonine-protein phosphatase PP1-beta catalytic subunit-like [K06269; EC 3.1.3.16]
* srsf5b (135557943): serine and arginine rich splicing factor 5b isoform X1 [K12893]
* 135557980: translation initiation factor eIF-2B subunit beta [K03754]
* eif2b4 (135557989): translation initiation factor eIF-2B subunit delta [K03680]
* 135558085: Ras homolog enriched in brain [K07208]
* 135558413: tyrosine-protein kinase JAK1-like [K11217; EC 2.7.10.2]
* 135558441: phosphatidylinositol 4,5-bisphosphate 3-kinase catalytic subunit alpha isoform-like [K00922; EC 2.7.1.153]
* 135558527: phosphoinositide-3-kinase regulatory subunit alpha/beta/delta [K02649]
* zmp:0000001127 (135558554): interleukin-12 subunit alpha [K05406]
* 135558588: calreticulin [K08057]
* eif2b3 (135558696): translation initiation factor eIF-2B subunit gamma [K03241]
* 135558772: apoptosis regulator Bcl-2 [K02161]
* 135558893: phosphoinositide-3-kinase regulatory subunit alpha/beta/delta [K02649]
* casp8 (135558971): caspase-8 isoform X1 [K04398; EC 3.4.22.61]

## Compounds on the reference map, across all species
Phosphatidylinositol-3,4,5-trisphosphate; Cyclic GMP-AMP; 2-5A

## Diseases
* Herpes simplex virus infection (H00365)

## Related pathways
* Spliceosome; Proteasome; p53 signaling pathway; Apoptosis; Toll-like receptor signaling pathway; RIG-I-like receptor signaling pathway
